A KEGG organism pathway
Organism: Oleidesulfovibrio alaskensis (Prokaryotes > Bacteria > Thermodesulfobacteriota > Oleidesulfovibrio)
Genes are placed on KEGG's reference pathway by orthology. The organism may not use every step.

Reaction sequence 1
1) D-Glucose 1-phosphate => dTDP-glucose. dTTP + D-Glucose 1-phosphate <=> Diphosphate + dTDP-glucose (R02328, EC 2.7.7.24). Catalysed by glucose-1-phosphate thymidylyltransferase: Dde_2693.
2) dTDP-glucose => dTDP-4-oxo-6-deoxy-D-glucose. dTDP-glucose <=> dTDP-4-oxo-6-deoxy-D-glucose + H2O (R06513, EC 4.2.1.46). Catalysed by dTDP-glucose 4,6-dehydratase: Dde_2182.
3) dTDP-4-oxo-6-deoxy-D-glucose <=> dTDP-4-dehydro-beta-L-rhamnose (R06514, EC 5.1.3.13). Catalysed by dTDP-4-dehydrorhamnose 3,5-epimerase: Dde_3696, Dde_2930.
4) dTDP-4-dehydro-beta-L-rhamnose => dTDP-L-rhamnose. dTDP-L-rhamnose + NADP+ <=> dTDP-4-dehydro-beta-L-rhamnose + NADPH + H+ (R02777, EC 1.1.1.133). Catalysed by dTDP-4-dehydrorhamnose reductase: Dde_2183.

Reaction sequence 2
1) UDP-N-acetyl-alpha-D-glucosamine => UDP-N-acetyl-2-amino-2-deoxy-D-glucuronate. UDP-N-acetyl-alpha-D-glucosamine + 2 NAD+ + H2O <=> UDP-N-acetyl-2-amino-2-deoxy-D-glucuronate + 2 NADH + 2 H+ (R00421, EC 1.1.1.136). Catalysed by UDP-N-acetyl-D-glucosamine/UDP-N-acetyl-D-galactosamine dehydrogenase: Dde_3187.
2) UDP-N-acetyl-2-amino-2-deoxy-D-glucuronate <=> UDP-N-acetyl-D-galactosaminuronic acid (R08706, EC 5.1.3.45). Catalysed by UDP-N-acetylglucosamine/UDP-N-acetyl-alpha-D-glucosaminouronate 4-epimerase: Dde_0358.
3) From the substrate of step 1: UDP-N-acetyl-alpha-D-glucosamine <=> UDP-N-acetyl-D-galactosamine (R00418, EC 5.1.3.7). Catalysed by UDP-N-acetylglucosamine/UDP-N-acetyl-alpha-D-glucosaminouronate 4-epimerase: Dde_0358.
4) UDP-N-acetyl-D-galactosamine => UDP-N-acetyl-D-galactosaminuronic acid. UDP-N-acetyl-D-galactosamine + 2 NAD+ + H2O <=> UDP-N-acetyl-D-galactosaminuronic acid + 2 NADH + 2 H+ (R06894, EC 1.1.1.-). Catalysed by UDP-N-acetyl-D-glucosamine/UDP-N-acetyl-D-galactosamine dehydrogenase: Dde_3187.

Reaction sequence 3
1) GDP-mannose => GDP-4-dehydro-6-deoxy-D-mannose. GDP-mannose <=> GDP-4-dehydro-6-deoxy-D-mannose + H2O (R00888, EC 4.2.1.47). Catalysed by GDPmannose 4,6-dehydratase: Dde_0432, Dde_2901.
2) GDP-4-dehydro-6-deoxy-D-mannose => GDP-L-fucose. GDP-L-fucose + NADP+ <=> GDP-4-dehydro-6-deoxy-D-mannose + NADPH + H+ (R05692, EC 1.1.1.271). Catalysed by GDP-L-fucose synthase: Dde_0425, Dde_2900.

Reaction sequence 4 (genes listed for only part of it)
1) D-Glucose 1-phosphate <=> CDP-glucose. CTP + D-Glucose 1-phosphate <=> Diphosphate + CDP-glucose (R00956, EC 2.7.7.33). Catalysed by glucose-1-phosphate cytidylyltransferase: Dde_3694.
2) CDP-glucose => CDP-4-dehydro-6-deoxy-D-glucose. CDP-glucose <=> CDP-4-dehydro-6-deoxy-D-glucose + H2O (R02426, EC 4.2.1.45). Catalysed by CDP-glucose 4,6-dehydratase: Dde_3695.
3) CDP-4-dehydro-6-deoxy-D-glucose => CDP-4-dehydro-3,6-dideoxy-D-glucose. Reaction R03391 or R03392. No gene is listed for this step.
4) CDP-4-dehydro-3,6-dideoxy-D-glucose => CDP-abequose. Reaction R08711. No gene is listed for this step.

Further reactions
- UDP-glucose => UDP-glucuronate. UDP-glucose + H2O + 2 NAD+ <=> UDP-glucuronate + 2 NADH + 2 H+ (R00286, EC 1.1.1.22). Catalysed by UDPglucose 6-dehydrogenase: Dde_2042.
- UDP-N-acetyl-alpha-D-glucosamine => N-Acetyl-D-mannosamine. UDP-N-acetyl-alpha-D-glucosamine + H2O <=> N-Acetyl-D-mannosamine + UDP (R00414, EC 3.2.1.183). Catalysed by UDP-N-acetylglucosamine 2-epimerase (hydrolysing): Dde_3255.
- D-Mannose 1-phosphate <=> GDP-mannose. GTP + D-Mannose 1-phosphate <=> Diphosphate + GDP-mannose (R00885, EC 2.7.7.13). Catalysed by mannose-1-phosphate guanylyltransferase / mannose-6-phosphate isomerase: Dde_2931.
- D-Glucose 1-phosphate <=> UDP-glucose. UTP + D-Glucose 1-phosphate <=> Diphosphate + UDP-glucose (R00289, EC 2.7.7.9). Catalysed by UTP--glucose-1-phosphate uridylyltransferase: Dde_1518, Dde_1315.
- N-Acetyl-alpha-D-glucosamine 1-phosphate => UDP-N-acetyl-alpha-D-glucosamine. UTP + N-Acetyl-alpha-D-glucosamine 1-phosphate <=> Diphosphate + UDP-N-acetyl-alpha-D-glucosamine (R00416, EC 2.7.7.23). Catalysed by bifunctional UDP-N-acetylglucosamine pyrophosphorylase / glucosamine-1-phosphate N-acetyltransferase: Dde_0981.

Other genes on the map
- Dde_2187: UDP-glucose 4-epimerase [K01784; EC 5.1.3.2]
- Dde_0427: UDP-glucose 4-epimerase [K01784; EC 5.1.3.2]
- Dde_3691: dTDP-glucose 4,6-dehydratase [K01784; EC 5.1.3.2]
- Dde_2888: UDP-glucose 4-epimerase [K01784; EC 5.1.3.2]
- Dde_3686: NAD-dependent epimerase/dehydratase [K01784; EC 5.1.3.2]
- Dde_0033: UDP-N-acetylglucosamine 4-epimerase [K08679; EC 5.1.3.6]

This pathway is O-Antigen nucleotide sugar biosynthesis - Oleidesulfovibrio alaskensis.
KEGG pathway dde00541
Class: Metabolism > Glycan biosynthesis and metabolism

Modules complete in this genome
- CMP-KDO biosynthesis, ribulose-5P => CMP-KDO (M00063)
- ADP-LDmanHep biosynthesis, sedoheptulose-7P => ADP-LDmanHep (M00064)
- dTDP-L-Rha biosynthesis, Glc-1P => dTDP-L-Rha (M00793)
- GDP-L-Fuc biosynthesis, GDP-Man => GDP-L-Fuc (M01016)
- UDP-GalNAcA biosynthesis, UDP-GlcNAc => UDP-GalNAcA (M01036)
